Organism: Physcomitrium patens
Source: MapMan bin assignment (PLAZA 5.0)

Genes assigned to this bin (1):
- LOC112290540 (ribonuclease H2 subunit A)

MapMan bin: Cell cycle organisation > DNA replication > maturation > ribonuclease H2 complex > subunit A
Identifier: 13.2.4.1.1
Parent bin: Cell cycle organisation > DNA replication > maturation > ribonuclease H2 complex
